Organism: Pararhizobium polonicum. Proteins placed by automatic annotation (unreviewed entries).

Sub-pathway: menaquinol from 1,4-dihydroxy-2-naphthoate
Step 2 of 2: demethylmenaquinone methyltransferase (EC 2.1.1.163); 2-methoxy-6-polyprenyl-1,4-benzoquinol methylase (EC 2.1.1.201). Genes: ubiE (ADU59_04275, A0A1C7P6V0)
  a 2-demethylmenaquinol + S-adenosyl-L-methionine = a menaquinol + S-adenosyl-L-homocysteine + H(+) [RHEA:42640]
  a 2-methoxy-6-(all-trans-polyprenyl)benzene-1,4-diol + S-adenosyl-L-methionine = a 5-methoxy-2-methyl-3-(all-trans-polyprenyl)benzene-1,4-diol + S-adenosyl-L-homocysteine + H(+) [RHEA:28286]

Pathway: menaquinone biosynthesis (quinol/quinone metabolism) in Pararhizobium polonicum.
